A KEGG organism pathway
Organism: Harmonia axyridis (harlequin ladybird) (Eukaryotes > Animals > Insects > Coleoptera)
The steps and any description are KEGG's general ones. This genome's genes are matched to them by orthology.
Only part of this genome's gene assignments is listed here.

Reaction sequence 1:
(1) Uracil <=> 5,6-Dihydrouracil. 5,6-Dihydrouracil + NADP+ <=> Uracil + NADPH + H+ (R00978, EC 1.3.1.2). Catalysed by dihydropyrimidine dehydrogenase (NADP+): su(r) (123672895).
(2) 5,6-Dihydrouracil <=> 3-Ureidopropionate. 5,6-Dihydrouracil + H2O <=> 3-Ureidopropionate (R02269, EC 3.5.2.2). Catalysed by dihydropyrimidinase: CRMP (123685762).
(3) 3-Ureidopropionate => beta-Alanine. 3-Ureidopropionate + H2O <=> beta-Alanine + CO2 + Ammonia (R00905, EC 3.5.1.6). Catalysed by beta-ureidopropionase: 123676747.
(4) New starting compound: Thymine <=> (R)-5,6-Dihydrothymine. (R)-5,6-Dihydrothymine + NADP+ <=> Thymine + NADPH + H+ (R01415, EC 1.3.1.2). Catalysed by dihydropyrimidine dehydrogenase (NADP+): su(r).
(5) (R)-5,6-Dihydrothymine <=> (R)-3-Ureidoisobutyrate. (R)-5,6-Dihydrothymine + H2O <=> (R)-3-Ureidoisobutyrate (R03055, EC 3.5.2.2). Catalysed by dihydropyrimidinase: CRMP.
(6) (R)-3-Ureidoisobutyrate => (R)-3-Amino-2-methylpropanoate. (R)-3-Ureidoisobutyrate + H2O <=> (R)-3-Amino-2-methylpropanoate + CO2 + Ammonia (R04666, EC 3.5.1.6). Catalysed by beta-ureidopropionase: 123676747.

Reaction sequence 2:
(1) UMP <=> UDP. ATP + UMP <=> ADP + UDP (R00158, EC 2.7.4.14). Catalysed by UMP-CMP kinase: 123684038, Dak1 (123685796).
(2) UDP <=> UTP. ATP + UDP <=> ADP + UTP (R00156, EC 2.7.4.6). Catalysed by nucleoside-diphosphate kinase: awd (123679825); adenylate/nucleoside-diphosphate kinase: 123679913.
(3) UTP => CTP. ATP + UTP + Ammonia <=> ADP + Orthophosphate + CTP (R00571, EC 6.3.4.2). Catalysed by CTP synthase: 123675161, 123683332. Alternatively: ATP + UTP + L-Glutamine + H2O <=> ADP + Orthophosphate + CTP + L-Glutamate (R00573, EC 6.3.4.2). Catalysed by CTP synthase: 123675161, 123683332.
(4) CTP <=> CDP. ATP + CDP <=> ADP + CTP (R00570, EC 2.7.4.6). Catalysed by nucleoside-diphosphate kinase: awd; adenylate/nucleoside-diphosphate kinase: 123679913.

Reaction sequence 3 (genes listed for only part of it):
(1) UDP => dUDP. dUDP + Thioredoxin disulfide + H2O <=> Thioredoxin + UDP (R02018, EC 1.17.4.1). Catalysed by ribonucleoside-diphosphate reductase subunit M1: RnrL (123684304); ribonucleoside-diphosphate reductase subunit M2: RnrS (123678224).
(2) dUDP <=> dUTP. ATP + dUDP <=> ADP + dUTP (R02331, EC 2.7.4.6). Catalysed by nucleoside-diphosphate kinase: awd; adenylate/nucleoside-diphosphate kinase: 123679913.
(3) dUTP => dUMP. dUTP + H2O <=> dUMP + Diphosphate (R02100, EC 3.6.1.23). Catalysed by dUTP diphosphatase: 123671215.
(4) dUMP => dTMP. Reaction R02101 or R06613.
(5) dTMP => dTDP. ATP + dTMP <=> ADP + dTDP (R02094, EC 2.7.4.9). Catalysed by dTMP kinase: 123682046.
(6) dTDP <=> dTTP. ATP + dTDP <=> ADP + dTTP (R02093, EC 2.7.4.6). Catalysed by nucleoside-diphosphate kinase: awd; adenylate/nucleoside-diphosphate kinase: 123679913.

Reaction sequence 4:
(1) ADP => dADP. dADP + Thioredoxin disulfide + H2O <=> Thioredoxin + ADP (R02017, EC 1.17.4.1). Catalysed by ribonucleoside-diphosphate reductase subunit M1: RnrL; ribonucleoside-diphosphate reductase subunit M2: RnrS.
(2) dADP => dATP. ATP + dADP <=> ADP + dATP (R01137, EC 2.7.4.6). Catalysed by nucleoside-diphosphate kinase: awd; adenylate/nucleoside-diphosphate kinase: 123679913.
(3) New starting compound: GDP => dGDP. dGDP + Thioredoxin disulfide + H2O <=> GDP + Thioredoxin (R02019, EC 1.17.4.1). Catalysed by ribonucleoside-diphosphate reductase subunit M1: RnrL; ribonucleoside-diphosphate reductase subunit M2: RnrS.
(4) dGDP => dGTP. ATP + dGDP <=> ADP + dGTP (R01857, EC 2.7.4.6). Catalysed by nucleoside-diphosphate kinase: awd; adenylate/nucleoside-diphosphate kinase: 123679913.
(5) New starting compound: CDP => dCDP. dCDP + Thioredoxin disulfide + H2O <=> Thioredoxin + CDP (R02024, EC 1.17.4.1). Catalysed by ribonucleoside-diphosphate reductase subunit M1: RnrL; ribonucleoside-diphosphate reductase subunit M2: RnrS.
(6) dCDP <=> dCTP. ATP + dCDP <=> ADP + dCTP (R02326, EC 2.7.4.6). Catalysed by nucleoside-diphosphate kinase: awd; adenylate/nucleoside-diphosphate kinase: 123679913.
(7) New starting compound: UDP => dUDP. Reaction R02018 (RnrL, RnrS), as in step 1 of reaction sequence 3.
(8) dUDP <=> dUTP. Reaction R02331 (awd, 123679913), as in step 2 of reaction sequence 3.

Further reactions:
* (S)-Dihydroorotate <=> Orotate. (S)-Dihydroorotate + Quinone <=> Orotate + Hydroquinone (R01868, EC 1.3.5.2). Catalysed by dihydroorotate dehydrogenase: Dhod (123676362).
* Orotate + 5-Phospho-alpha-D-ribose 1-diphosphate <=> Orotidine 5'-phosphate. Orotidine 5'-phosphate + Diphosphate <=> Orotate + 5-Phospho-alpha-D-ribose 1-diphosphate (R01870, EC 2.4.2.10). Catalysed by uridine monophosphate synthetase: 123673088.
* Orotidine 5'-phosphate => UMP. Orotidine 5'-phosphate <=> UMP + CO2 (R00965, EC 4.1.1.23). Catalysed by uridine monophosphate synthetase: 123673088.
* UMP => Uridine. UMP + H2O <=> Uridine + Orthophosphate (R00963, EC 3.1.3.5). Catalysed by 5'-nucleotidase: 123679225; 5'-nucleotidase: 123682371.
* Uridine => UMP. ATP + Uridine <=> ADP + UMP (R00964, EC 2.7.1.48). Catalysed by uridine kinase: l(2)k01209 (123672965), 123676185, 123676205.
* Uracil <=> Pseudouridine 5'-phosphate. Uracil + D-Ribose 5-phosphate <=> Pseudouridine 5'-phosphate + H2O (R01055, EC 4.2.1.70). Catalysed by pseudouridylate synthase / pseudouridine kinase: 123677858.
* Uridine => UMP. UTP + Uridine <=> UDP + UMP (R00967). Catalysed by uridine kinase: l(2)k01209, 123676185, 123676205.
* Uridine => UMP. GTP + Uridine <=> GDP + UMP (R00968, EC 2.7.1.48). Catalysed by uridine kinase: l(2)k01209, 123676185, 123676205.
* Uridine => UMP. ITP + Uridine <=> IDP + UMP (R00970). Catalysed by uridine kinase: l(2)k01209, 123676185, 123676205.
* Uridine => UMP. dGTP + Uridine <=> dGDP + UMP (R01880). Catalysed by uridine kinase: l(2)k01209, 123676185, 123676205.
* Uridine => UMP. dTTP + Uridine <=> dTDP + UMP (R02097). Catalysed by uridine kinase: l(2)k01209, 123676185, 123676205.
* Uridine => UMP. dCTP + Uridine <=> dCDP + UMP (R02327). Catalysed by uridine kinase: l(2)k01209, 123676185, 123676205.
* Uridine => UMP. dUTP + Uridine <=> dUDP + UMP (R02332). Catalysed by uridine kinase: l(2)k01209, 123676185, 123676205.
* UDP => UMP. UDP + H2O <=> UMP + Orthophosphate (R00155, EC 3.6.1.6). Catalysed by ectonucleoside triphosphate diphosphohydrolase 5/6: 123684322; soluble calcium-activated nucleotidase 1: 123682150.
* dUMP => dUDP. ATP + dUMP <=> ADP + dUDP (R02098, EC 2.7.4.9). Catalysed by dTMP kinase: 123682046.
* dUMP => Deoxyuridine. dUMP + H2O <=> Deoxyuridine + Orthophosphate (R02102, EC 3.1.3.5, 3.1.3.89). Catalysed by 5'-nucleotidase: 123679225; 5'-deoxynucleotidase: 123676086; 5'-nucleotidase: 123682371.
* dTMP => Thymidine. dTMP + H2O <=> Thymidine + Orthophosphate (R01569, EC 3.1.3.5, 3.1.3.89). Catalysed by 5'-nucleotidase: 123679225; 5'-deoxynucleotidase: 123676086; 5'-nucleotidase: 123682371.
* Cytidine => CMP. ATP + Cytidine <=> ADP + CMP (R00513, EC 2.7.1.48). Catalysed by uridine kinase: l(2)k01209, 123676185, 123676205.
* CMP => Cytidine. CMP + H2O <=> Cytidine + Orthophosphate (R00511, EC 3.1.3.5). Catalysed by 5'-nucleotidase: 123679225; 5'-nucleotidase: 123682371.
* Cytidine => CMP. UTP + Cytidine <=> UDP + CMP (R00516). Catalysed by uridine kinase: l(2)k01209, 123676185, 123676205.
* CMP <=> CDP. ATP + CMP <=> ADP + CDP (R00512, EC 2.7.4.14). Catalysed by UMP-CMP kinase: 123684038, Dak1.
* dCMP => dUMP. dCMP + H2O <=> dUMP + Ammonia (R01663, EC 3.5.4.12). Catalysed by dCMP deaminase: 123685083.
* dCMP => Deoxycytidine. dCMP + H2O <=> Deoxycytidine + Orthophosphate (R01664, EC 3.1.3.5, 3.1.3.89). Catalysed by 5'-nucleotidase: 123679225; 5'-deoxynucleotidase: 123676086; 5'-nucleotidase: 123682371.
* dCMP <=> dCDP. ATP + dCMP <=> ADP + dCDP (R01665, EC 2.7.4.14). Catalysed by UMP-CMP kinase: 123684038, Dak1.
* 2'-Deoxy-5-hydroxymethylcytidine-5'-diphosphate => 2'-Deoxy-5-hydroxymethylcytidine-5'-triphosphate. 2'-Deoxy-5-hydroxymethylcytidine-5'-diphosphate + ATP <=> 2'-Deoxy-5-hydroxymethylcytidine-5'-triphosphate + ADP (R00139, EC 2.7.4.6). Catalysed by nucleoside-diphosphate kinase: awd.
* Deoxycytidine => Deoxyuridine. Deoxycytidine + H2O <=> Deoxyuridine + Ammonia (R02485, EC 3.5.4.5). Catalysed by cytidine deaminase: 123681596.
* Cytidine => CMP. GTP + Cytidine <=> GDP + CMP (R00517, EC 2.7.1.48). Catalysed by uridine kinase: l(2)k01209, 123676185, 123676205.
* Cytidine => CMP. dATP + Cytidine <=> dADP + CMP (R01548). Catalysed by uridine kinase: l(2)k01209, 123676185, 123676205.
* Cytidine => Uridine. Cytidine + H2O <=> Uridine + Ammonia (R01878, EC 3.5.4.5). Catalysed by cytidine deaminase: 123681596.
* Cytidine => CMP. dGTP + Cytidine <=> dGDP + CMP (R02091). Catalysed by uridine kinase: l(2)k01209, 123676185, 123676205.
* Cytidine => CMP. dCTP + Cytidine <=> dCDP + CMP (R02371). Catalysed by uridine kinase: l(2)k01209, 123676185, 123676205.
* Cytidine => CMP. dUTP + Cytidine <=> dUDP + CMP (R02372). Catalysed by uridine kinase: l(2)k01209, 123676185, 123676205.
* P1,P4-Bis(5'-uridyl) tetraphosphate => UTP. P1,P4-Bis(5'-uridyl) tetraphosphate + H2O <=> UTP + UMP (R00969, EC 3.6.1.17). Catalysed by bis(5'-nucleosidyl)-tetraphosphatase: Apf (123674009).
* Pseudouridine => Pseudouridine 5'-phosphate. ATP + Pseudouridine <=> ADP + Pseudouridine 5'-phosphate (R03315, EC 2.7.1.83). Catalysed by pseudouridylate synthase / pseudouridine kinase: 123677858.

Name of this pathway: Pyrimidine metabolism - Harmonia axyridis (harlequin ladybird)
KEGG pathway haxr00240
Class: Metabolism > Nucleotide metabolism

Modules complete in this genome:
* Pyrimidine degradation, uracil => beta-alanine, thymine => 3-aminoisobutanoate (M00046)
* Pyrimidine ribonucleotide biosynthesis, UMP => UDP/UTP,CDP/CTP (M00052)
* Deoxyribonucleotide biosynthesis, ADP/GDP/CDP/UDP => dATP/dGTP/dCTP/dUTP (M00053)
* Pyrimidine deoxyribonucleotide biosynthesis, UDP => dTTP (M00938)
